Organism: Megasphaera elsdenii DSM 20460. Proteins placed by automatic annotation (unreviewed entries).

Member: N-acetylmuramic acid 6-phosphate etherase (EC 4.2.1.126). Genes: murQ (MELS_0703, G0VN97)
  N-acetyl-D-muramate 6-phosphate + H2O = N-acetyl-D-glucosamine 6-phosphate + (R)-lactate [RHEA:26410]

Pathway: N-acetylmuramate degradation (amino-sugar metabolism) in Megasphaera elsdenii DSM 20460.
